Pathway: Porphyrin metabolism - Neisseria sicca
KEGG pathway nsc00860
Organism: Neisseria sicca (Prokaryotes > Bacteria > Betaproteobacteria > Neisseria)
The steps and any description are KEGG's general ones. This genome's genes are matched to them by orthology.
Class: Metabolism > Metabolism of cofactors and vitamins

Heme biosynthesis, plants and bacteria, glutamate => heme (module M00121, complete in this genome)
Step 1: L-Glutamate => L-Glutamyl-tRNA(Glu). tRNA(Glu) + L-Glutamate + ATP <=> L-Glutamyl-tRNA(Glu) + Diphosphate + AMP (R05578, EC 6.1.1.17). Catalysed by glutamyl-tRNA synthetase: J7445_10225.
Step 2: L-Glutamyl-tRNA(Glu) => (S)-4-Amino-5-oxopentanoate. L-Glutamyl-tRNA(Glu) + NADPH + H+ <=> (S)-4-Amino-5-oxopentanoate + tRNA(Glu) + NADP+ (R04109, EC 1.2.1.70). Catalysed by glutamyl-tRNA reductase: J7445_03170.
Step 3: (S)-4-Amino-5-oxopentanoate => 5-Aminolevulinate. 5-Aminolevulinate <=> (S)-4-Amino-5-oxopentanoate (R02272, EC 5.4.3.8). Catalysed by glutamate-1-semialdehyde 2,1-aminomutase: hemL (J7445_08930).
Step 4: 5-Aminolevulinate => Porphobilinogen. 2 5-Aminolevulinate <=> Porphobilinogen + 2 H2O (R00036, EC 4.2.1.24). Catalysed by porphobilinogen synthase: hemB (J7445_04330).
Step 5: Porphobilinogen => Hydroxymethylbilane. 4 Porphobilinogen + H2O <=> Hydroxymethylbilane + 4 Ammonia (R00084, EC 2.5.1.61). Catalysed by hydroxymethylbilane synthase: hemC (J7445_07845).
Step 6: Hydroxymethylbilane => Uroporphyrinogen III. Hydroxymethylbilane <=> Uroporphyrinogen III + H2O (R03165, EC 4.2.1.75). Catalysed by uroporphyrinogen-III synthase: J7445_02410.
Step 7: Uroporphyrinogen III => Coproporphyrinogen III. Uroporphyrinogen III <=> Coproporphyrinogen III + 4 CO2 (R03197, EC 4.1.1.37). Catalysed by uroporphyrinogen decarboxylase: J7445_02425.
Step 8: Coproporphyrinogen III => Protoporphyrinogen IX. Coproporphyrinogen III + Oxygen <=> Protoporphyrinogen IX + 2 CO2 + 2 H2O (R03220, EC 1.3.3.3). Catalysed by coproporphyrinogen III oxidase: hemF (J7445_02600). Alternatively: Coproporphyrinogen III + 2 S-Adenosyl-L-methionine <=> Protoporphyrinogen IX + 2 CO2 + 2 L-Methionine + 2 5'-Deoxyadenosine (R06895, EC 1.3.98.3). Catalysed by oxygen-independent coproporphyrinogen III oxidase: hemN (J7445_06975).
Step 9: Protoporphyrinogen IX => Protoporphyrin. Reaction R03222 or R09489 or R12605. No gene is listed for this step.
Step 10: Protoporphyrin => Heme. Protoporphyrin + Fe2+ <=> Heme + 2 H+ (R00310, EC 4.98.1.1). Catalysed by protoporphyrin/coproporphyrin ferrochelatase: J7445_01285.

Siroheme biosynthesis, glutamyl-tRNA => siroheme (module M00846, complete in this genome)
Step 1: L-Glutamyl-tRNA(Glu) => (S)-4-Amino-5-oxopentanoate. Reaction R04109 (J7445_03170), as in step 2 of module M00121.
Step 2: (S)-4-Amino-5-oxopentanoate => 5-Aminolevulinate. Reaction R02272 (hemL), as in step 3 of module M00121.
Step 3: 5-Aminolevulinate => Porphobilinogen. Reaction R00036 (hemB), as in step 4 of module M00121.
Step 4: Porphobilinogen => Hydroxymethylbilane. Reaction R00084 (hemC), as in step 5 of module M00121.
Step 5: Hydroxymethylbilane => Uroporphyrinogen III. Reaction R03165 (J7445_02410), as in step 6 of module M00121.
Step 6: Uroporphyrinogen III => Precorrin 2. 2 S-Adenosyl-L-methionine + Uroporphyrinogen III <=> 2 S-Adenosyl-L-homocysteine + Precorrin 2 (R03194, EC 2.1.1.107). Catalysed by uroporphyrin-III C-methyltransferase / precorrin-2 dehydrogenase / sirohydrochlorin ferrochelatase: cobA (J7445_05135); uroporphyrin-III C-methyltransferase: J7445_02415.
Step 7: Precorrin 2 => Sirohydrochlorin. Precorrin 2 + NAD+ <=> Sirohydrochlorin + NADH + H+ (R03947, EC 1.3.1.76). Catalysed by uroporphyrin-III C-methyltransferase / precorrin-2 dehydrogenase / sirohydrochlorin ferrochelatase: cobA.
Step 8: Sirohydrochlorin => Siroheme. Siroheme + 2 H+ <=> Fe2+ + Sirohydrochlorin (R02864, EC 4.99.1.4). Catalysed by uroporphyrin-III C-methyltransferase / precorrin-2 dehydrogenase / sirohydrochlorin ferrochelatase: cobA.

Further reactions
- Coproporphyrin III => Fe-coproporphyrin III. Fe-coproporphyrin III + 2 H+ <=> Coproporphyrin III + Fe2+ (R11329, EC 4.99.1.9). Catalysed by protoporphyrin/coproporphyrin ferrochelatase: J7445_01285.
- Uroporphyrinogen I => Coproporphyrinogen I. Uroporphyrinogen I <=> Coproporphyrinogen I + 4 CO2 (R04972, EC 4.1.1.37). Catalysed by uroporphyrinogen decarboxylase: J7445_02425.
- Fe2+ => Fe3+. Oxygen + 4 Fe2+ + 4 H+ <=> 4 Fe3+ + 2 H2O (R00078, EC 1.16.3.1). Catalysed by bacterioferritin: bfr (J7445_04805), bfr (J7445_04810).
- Heme => Biliverdin-IX-delta + Fe2+. Heme + 3 Reduced acceptor + 3 Oxygen <=> Biliverdin-IX-delta + CO + Fe2+ + 3 Acceptor + 3 H2O (R11816, EC 1.14.99.58). Catalysed by heme oxygenase (biliverdin-IX-beta and delta-forming): J7445_07380.
- Heme => Biliverdin-IX-beta + Fe2+. Heme + 3 Reduced acceptor + 3 Oxygen <=> Biliverdin-IX-beta + CO + Fe2+ + 3 Acceptor + 3 H2O (R11817, EC 1.14.99.58). Catalysed by heme oxygenase (biliverdin-IX-beta and delta-forming): J7445_07380.

Modules complete in this genome
- Heme biosynthesis, plants and bacteria, glutamate => heme (M00121)
- Siroheme biosynthesis, glutamyl-tRNA => siroheme (M00846)
